Organism: Zea mays HP301
Source: MaizeGDB_E2P2_HP301 E2P2 pathway table (computationally predicted pathway/genome database)

Reactions in order:
1. stearoyl-CoA + malonyl-CoA + H+ => 3-oxoicosanoyl-CoA + CO2 + coenzyme A (EC 2.3.1.199)
   enzyme: very-long-chain 3-oxoacyl-CoA synthase, encoded by Zm00027ab005100, Zm00027ab006560, Zm00027ab009370, Zm00027ab010740, Zm00027ab018630, Zm00027ab026620, Zm00027ab046390, Zm00027ab048200, Zm00027ab054600, Zm00027ab057380, Zm00027ab071300, Zm00027ab135660, Zm00027ab164900, Zm00027ab164910, Zm00027ab169760, Zm00027ab181400, Zm00027ab185670, Zm00027ab193090, Zm00027ab195200, Zm00027ab227150, Zm00027ab245350, Zm00027ab258140, Zm00027ab263060, Zm00027ab285740, Zm00027ab301390, Zm00027ab301770, Zm00027ab307440, Zm00027ab315500, Zm00027ab323490, Zm00027ab346740, Zm00027ab348290, Zm00027ab348590, Zm00027ab384760, Zm00027ab390970, Zm00027ab397450, Zm00027ab403980, Zm00027ab405080, Zm00027ab406950, Zm00027ab420120, Zm00027ab420130
2. 3-oxoicosanoyl-CoA + NADPH + H+ => (3R)-3-hydroxy-arachidoyl-CoA + NADP+ (EC 1.1.1.330)
   enzyme: very-long-chain 3-oxoacyl-CoA reductase, encoded by Zm00027ab001200, Zm00027ab017280, Zm00027ab022730, Zm00027ab051900, Zm00027ab120730, Zm00027ab125070, Zm00027ab186610, Zm00027ab204860, Zm00027ab250980, Zm00027ab312370, Zm00027ab367580, Zm00027ab383330, Zm00027ab385930, Zm00027ab397160, Zm00027ab427210
3. (3R)-3-hydroxy-arachidoyl-CoA => trans-arachido-2-enoyl-CoA + H2O (EC 4.2.1.134)
   enzyme: very-long-chain (3R)-3-hydroxyacyl-CoA dehydratase, encoded by Zm00027ab125160, Zm00027ab135620, Zm00027ab214680, Zm00027ab295160, Zm00027ab340910, Zm00027ab356370
4. trans-arachido-2-enoyl-CoA + NADPH + H+ => arachidoyl-CoA + NADP+ (EC 1.3.1.93)
   enzyme: very-long-chain enoyl-CoA reductase, encoded by Zm00027ab340890
5. arachidoyl-CoA + malonyl-CoA + H+ => 3-oxo-behenoyl-CoA + CO2 + coenzyme A (EC 2.3.1.199)
   no enzyme is linked to this step in the database
6. 3-oxo-behenoyl-CoA + NADPH + H+ => (3R)-3-hydroxy-behenoyl-CoA + NADP+ (EC 1.1.1.330)
   no enzyme is linked to this step in the database
7. (3R)-3-hydroxy-behenoyl-CoA => trans-docos-2-enoyl-CoA + H2O (EC 4.2.1.134)
   no enzyme is linked to this step in the database
8. trans-docos-2-enoyl-CoA + NADPH + H+ => docosanoyl-CoA + NADP+ (EC 1.3.1.93)
   no enzyme is linked to this step in the database
9. docosanoyl-CoA + malonyl-CoA + H+ => 3-oxo-lignoceroyl-CoA + CO2 + coenzyme A (EC 2.3.1.199)
   no enzyme is linked to this step in the database
10. 3-oxo-lignoceroyl-CoA + NADPH + H+ => (3R)-3-hydroxy-lignoceroyl-CoA + NADP+ (EC 1.1.1.330)
   no enzyme is linked to this step in the database
11. (3R)-3-hydroxy-lignoceroyl-CoA => trans-lignocer-2-enoyl-CoA + H2O (EC 4.2.1.134)
   no enzyme is linked to this step in the database
12. trans-lignocer-2-enoyl-CoA + NADPH + H+ => lignoceroyl-CoA + NADP+ (EC 1.3.1.93)
   no enzyme is linked to this step in the database
13. lignoceroyl-CoA + malonyl-CoA + H+ => 3-oxo-cerotoyl-CoA + CO2 + coenzyme A (EC 2.3.1.199)
   no enzyme is linked to this step in the database
14. 3-oxo-cerotoyl-CoA + NADPH + H+ => (3R)-3-hydroxy-cerotoyl-CoA + NADP+ (EC 1.1.1.330)
   no enzyme is linked to this step in the database
15. (3R)-3-hydroxy-cerotoyl-CoA => trans-cerot-2-enoyl-CoA + H2O (EC 4.2.1.134)
   no enzyme is linked to this step in the database
16. trans-cerot-2-enoyl-CoA + NADPH + H+ => cerotoyl-CoA + NADP+ (EC 1.3.1.93)
   no enzyme is linked to this step in the database

Genes (62): Zm00027ab005100, Zm00027ab006560, Zm00027ab009370, Zm00027ab010740, Zm00027ab018630, Zm00027ab026620, Zm00027ab046390, Zm00027ab048200, Zm00027ab054600, Zm00027ab057380, Zm00027ab071300, Zm00027ab135660, Zm00027ab164900, Zm00027ab164910, Zm00027ab169760, Zm00027ab181400, Zm00027ab185670, Zm00027ab193090, Zm00027ab195200, Zm00027ab227150, Zm00027ab245350, Zm00027ab258140, Zm00027ab263060, Zm00027ab285740, Zm00027ab301390, Zm00027ab301770, Zm00027ab307440, Zm00027ab315500, Zm00027ab323490, Zm00027ab346740, Zm00027ab348290, Zm00027ab348590, Zm00027ab384760, Zm00027ab390970, Zm00027ab397450, Zm00027ab403980, Zm00027ab405080, Zm00027ab406950, Zm00027ab420120, Zm00027ab420130, Zm00027ab001200, Zm00027ab017280, Zm00027ab022730, Zm00027ab051900, Zm00027ab120730, Zm00027ab125070, Zm00027ab186610, Zm00027ab204860, Zm00027ab250980, Zm00027ab312370, Zm00027ab367580, Zm00027ab383330, Zm00027ab385930, Zm00027ab397160, Zm00027ab427210, Zm00027ab125160, Zm00027ab135620, Zm00027ab214680, Zm00027ab295160, Zm00027ab340910, Zm00027ab356370, Zm00027ab340890

The pathway described above is: very long chain fatty acid biosynthesis II

Identifier: PWY-7036
Synonyms: cerotate biosynthesis; hexacosanoate biosynthesis
Pathway class: Fatty Acid Biosynthesis
Linked pathways: stearoyl-CoA -> stearate biosynthesis; cerotoyl-CoA -> sphingolipid biosynthesis (yeast)
Evidence in the reference record: computational

Summary (from the reference record of this pathway):
General Background Fatty acids are carboxylic acids with a long unbranched aliphatic tail. Even though fatty acids derived from natural fats and oils are usually at least 8 carbon atoms long, carboxylic acids as short as n-butanoate (4 carbon atoms) are considered to be fatty acids. Fatty acids are often classified into four groups by their lengths: Short-chain fatty acids (SCFA) are fatty acids with aliphatic tails of fewer than six carbons. Medium-chain fatty acids (MCFA) are fatty acids with aliphatic tails of 6-12 carbons. Long-chain fatty acids (LCFA) are fatty acids with aliphatic tails of 13-21 carbons. Very-long-chain fatty acids (VLCFA) are fatty acids with aliphatic tails of 22 carbons or longer. Very-long-chain fatty acids are components of eukaryotic cells and are involved in many different physiological functions in different organisms. They are abundant in some tissues, for example as constituents of myelin in the brain or of storage triacylglycerols in plant seeds, and are components of plant cuticular waxes [PMID 14581464] (see cuticular wax biosynthesis), of sphingolipids [PMID 16730802], and of the lipid barrier of the skin. They are also involved in the pathways for protein trafficking and for the synthesis of the glycosylphostphatidylinositol (GPI) lipid anchor [PMID 16980694]. About This Pathway VLCFAs are synthesized in eukaryotes in the endoplasmic reticulum (ER) by a membrane-bound enzyme complex known as the elongase [PMID 10907783]. This complex catalyzes the sequential additions of C2 moieties from malonyl-CoA to preformed C18 acyl groups derived from the de novo fatty acid biosynthesis pathway. Each elongation cycle is composed of 4 reactions: condensation of a long-chain acyl-CoA and malonyl-CoA to form a 3-oxoacyl-CoA, reduction to a 3-hydroxyacyl-CoA, dehydration to a trans-2-enoyl-CoA, and a final reduction to yield a chain-elongated fatty acyl-CoA [PMID 16950653, 16564093]. While the reactions catalyzed by the elongase are similar to those of de novo fatty acid biosynthesis (see palmitate biosynthesis I (animals) and palmitate biosynthesis II (bacteria and plants)), there are several differences between the elongase complex and the fatty acid synthase (FAS) complex. In animals and yeast all of the functions of FAS are present in either one (mammals) or two (yeast) large multidomain subunits (see human fatty acid synthase and yeast fatty acid synthase). The elongase, on the other hand, is composed of four enzymes that catalyze independent reactions, similarly to the bacterial/plants FAS systems. In addition, the elongase always utilizes malonyl-CoA as the C2 donor unit, while FAS uses either malonyl-CoA (in yeast and animals) or amlonyl-[acp] in bacteria and plants. The elongase accepts long-chain fatty acids [usually palmitate(C16) or stearate (C18)] made by the cytosolic fatty acid synthase complex, and produces arachidate (C20), behenate (C22), lignocerate (C24), cerotate (26) or even longer acids. The four enzymes that form the elongase complex are very-long-chain 3-oxoacyl-CoA synthase or condensing enzyme [PMID 11341960], very-long-chain 3-oxoacyl-CoA reductase, very-long-chain 3-hydroxyacyl-CoA dehydratase and very-long-chain enoyl-CoA reductase. While only one enzyme catalyzes each of the last three reactions of the cycle (respectively), the first step (the condensation of the 2 carbons from malonyl-CoA to the nascent acyl-CoA) is catalyzed by several different enzymes, each of which has a different preference for its substrates (for example, in yeast both the ELO2 and ELO3 genes encode condensing enzymes that participate in the elongase complex). These enzymes, which are also the rate-limiting step in the cycle, thus determine the length of the final acyl-CoA produced by the complex they participate in [PMID 11113186].
